AGORA2 Klebsiella sp OBRC7: Reactions with no subsystem
Organism: Klebsiella sp OBRC7
1 reaction.

- 0.0030965 10-Formyltetrahydrofolate + 0.0030965 2-Demethylmenaquinone 8 + 0.0030965 5-Methyltetrahydrofolate + 0.0030965 acyl carrier protein + 0.025011 Peptidoglycan polymer (n subunits) + 0.0030965 Adenosylcobalamin + 0.42793 L-alanine + 0.0030965 S-Adenosyl-L-methionine + 0.2467 L-arginine + 0.20083 L-asparagine + 0.20083 L-aspartate + 40.1102 ATP + 0.0030965 calcium(2+) + 0.0030965 Chloride + 0.010648 cardiolipin (tetraoctadecanoyl, n-C18:0) + 0.010648 cardiolipin (14-methyl-hexadecanoyl, anteiso-C17) + 0.010648 cardiolipin (15-methyl-hexadecanoyl, iso-C17) + 0.0030965 Coenzyme A + 0.0030965 Co2+ + 0.025011 core oligosaccharide lipid A + 0.084104 CTP + 0.0030965 Cu2+ + 0.076147 L-cysteine + 0.014418 dATP + 0.017622 dCTP + 0.017622 dGTP + DNA replication + 0.02504 dTDP-L-rhamnose + 0.014418 dTTP + 0.0030965 Flavin adenine dinucleotide oxidized + 0.0030965 Fe2+ + 0.0030965 Fe3+ + 0.21909 L-glutamine + 0.21909 L-glutamate + 0.50987 Glycine + 0.0030965 Reduced glutathione + 0.13541 GTP + 35.5403 Water + 0.079264 L-histidine + 0.2418 L-isoleucine + 0.0030965 potassium + 0.02504 KDO(2)-lipid IV(A) with laurate + 0.37539 L-leucine + 0.28544 L-lysine + 0.1278 L-methionine + 0.0030965 magnesium + 0.0030965 Mn2+ + 0.0030965 Menaquinone 8 + 0.0030965 Nicotinamide adenine dinucleotide + 0.0030965 Nicotinamide adenine dinucleotide phosphate + 0.010648 phosphatidylethanolamine (dioctadecanoyl, n-C18:0) + 0.010648 Phosphatidylethanolamine (14-methyl-hexadecanoyl, anteiso-C17) + 0.010648 Phosphatidylethanolamine (15-methyl-hexadecanoyl, iso-C17) + 0.010648 Phosphatidylglycerol (dioctadecanoyl, n-C18:0) + 0.010648 Phosphatidylglycerol (14-methyl-hexadecanoyl, anteiso-C17) + 0.010648 Phosphatidylglycerol (15-methyl-hexadecanoyl, iso-C17) + 0.15452 L-phenylalanine + 0.0030965 Protoheme + 0.18435 L-proline + Protein biosynthesis + 0.0030965 Putrescine + 0.0030965 Pyridoxal 5-phosphate + 0.0030965 Ubiquinone-8 + 0.0030965 Riboflavin + RNA transcription + 0.17946 L-serine + 0.0030965 Siroheme + 0.0030965 sulfate + 0.0030965 Spermidine + 0.0030965 5,6,7,8-Tetrahydrofolate + 0.0030965 Thiamine diphosphate + 0.21107 L-threonine + 0.047202 L-tryptophan + 0.12068 L-tyrosine + 0.025011 Undecaprenyl diphosphate + 0.090832 UTP + 0.35223 L-valine + 0.0030965 Zinc → 0.025011 Peptidoglycan polymer (n-1 subunits) + 40 ADP + 0.0030965 apoprotein + Produced biomass + 0.0030965 Cobinamide + 0.0030965 5,6-Dimethylbenzimidazole + 40 proton + 39.9969 hydrogenphosphate + 0.4846 Diphosphate in the cytoplasm. bio1, no gene assigned.